L-proline biosynthesis III

Organism: Citrus sinensis
Source: SweetorangeCyc enzyme list, placed on PMN pathways by enzyme name (computationally predicted pathway/genome database)

Reaction steps:
1. L-glutamate + ATP => γ-L-glutamyl 5-phosphate + ADP (EC 2.7.2.11; GLUTKIN-RXN)
   enzyme: glutamate 5-kinase, encoded by ORANGE1.1G004665M.G, ORANGE1.1G005131M.G
2. γ-L-glutamyl 5-phosphate + NADPH + H+ => L-glutamate 5-semialdehyde + phosphate + NADP+ (EC 1.2.1.41; GLUTSEMIALDEHYDROG-RXN)
   enzyme: glutamate-5-semialdehyde dehydrogenase, encoded by ORANGE1.1G004665M.G, ORANGE1.1G005131M.G
3. L-ornithine + 2-oxoglutarate => L-glutamate + L-glutamate 5-semialdehyde (EC 2.6.1.13; ORNITHINE-GLU-AMINOTRANSFERASE-RXN)
   enzyme: ornithine aminotransferase, encoded by ORANGE1.1G012138M.G, ORANGE1.1G035320M.G
4. L-glutamate 5-semialdehyde <=> H+ + H2O + (S)-1-pyrroline-5-carboxylate (SPONTPRO-RXN; spontaneous)
   follows step 2
5. (S)-1-pyrroline-5-carboxylate + NAD(P)H + 2 H+ => L-proline + NAD(P)+ (EC 1.5.1.2; PYRROLINECARBREDUCT-RXN)
   enzyme: pyrroline-5-carboxylate reductase, encoded by ORANGE1.1G023866M.G

Genes (5): ORANGE1.1G004665M.G, ORANGE1.1G005131M.G, ORANGE1.1G012138M.G, ORANGE1.1G035320M.G, ORANGE1.1G023866M.G

Identifier: PWY-3341
Pathway class: L-proline Biosynthesis
Evidence in the reference record: experimental
References: PMID 8022935, 1384052, 9576796, 8103048, 15032841, 12602867, 14742440

Summary (from the reference record of this pathway):
In addition to be a major constituent of proteins, proline also acts as an osmotic protectant in bacteria, plants and animals that are under osmotic stress. In Arabidopsis, proline can account for up to 20% of the free amino acid pool after salt stress[PMID 8022935]. There are two alternative routes in proline biosynthesis in higher plants: the ornithine and the glutamate pathways. It is also known that, as in plants, both ornithine and glutamate are precursors of proline biosynthesis in microorganisms and mammals. The plant glutamate pathway differs from that in bacteria and human. In bacteria and human, the conversion of glutamate to glutamate-5-semialdehyde (GSA) is catalyzed by two enzymes via two consecutive reactions, whereas, in higher plants the conversion is catalyzed by a bi-functional enzyme in a single reaction[PMID 1384052]. Many research activities have been devoted to understand the relative contributions of the two alternative pathways to the increased proline accumulations under stress. Measurement of free proline content and gene expression and enzyme activity levels from salt-stress treated plants[PMID 9576796] showed that in young Arabidopsis plants, both the ornithine and the glutamate pathways contribute to the increase of proline level during osmotic stress, whereas, in adult plants, only the glutamate pathway plays an important role in proline accumulation. The decreased ornithine aminotransferase (OAT) and increased pyrroline-5-carboxylate synthetase (P5CS) transcripts level in salt-stressed month bean plants suggested that the glutamate pathway is the major contributor in proline accumulation upon osmotic stress[PMID 8103048]. The same study also found that the glutamate pathway is upregulated under nitrogen limitation, whereas, the ornithine pathway is prominent under high nitrogen input. Studies of transcripts level of P5CS and OAT and their correlations with the free proline content in Medicago, however, suggested that both the ornithine and the glutamate pathways contribute to the osmotic stress-induced proline accumulation[PMID 15032841]. Abscisic acid (ABA) and salt stress stimulate proline biosynthesis in plants[PMID 12602867]. On the other hand, phospholipase D (PLD) was shown a negative regulator of proline biosynthesis in Arabidopsis thaliana[PMID 14742440]. The first reaction catalyzed by P5CS is the rate-limiting step. P5CS is primarily regulated at the transcriptional level[PMID 9351242].
